Glycine biosynthesis in Pseudidiomarina gelatinasegens

Class: Amino-acid biosynthesis. Proteins placed by automatic annotation (unreviewed entries).

Sub-pathway: glycine from L-serine
Step 1 of 1: glycine hydroxymethyltransferase (EC 2.1.2.1). Genes: glyA (EGC76_00285, A0A443Z6Z2)
  (6R)-5,10-methylene-5,6,7,8-tetrahydrofolate + glycine + H2O = (6S)-5,6,7,8-tetrahydrofolate + L-serine [RHEA:15481]
